AGORA2 Eggerthella lenta DSM 11767: Flavonoid, isoflavonoid, and polyphenol metabolism
Organism: Eggerthella lenta DSM 11767
12 reactions and 12 genes.

reaction | equation | compartment | EC | gene rule | PMID
Deoxylimonate A-ring-lactonohydrolase | Deoxylimonate + H2O <-> Deoxylimononic acid D-ring-lactone + H+ | cytosol | - | Eggerthella_lenta_DSM11767.CDS.2507_CDS or Eggerthella_lenta_DSM11767.CDS.2507 or Eggerthella_lenta_DSM11767.CDS.670 or Eggerthella_lenta_DSM11767.CDS.670_CDS | -
hydroxycinnamoyl-CoA:anthocyanidin 3,5-diglucoside 5-O-glucoside-6-O-hydroxycinnamoyltransferase | Caffeoyl-CoA + Pelargonidin 3,5-di-beta-D-glucoside <-> CoA + H+ + Pelargonidin 3-glucoside 5-caffeoylglucoside | cytosol | - | Eggerthella_lenta_DSM11767.CDS.1844_CDS or Eggerthella_lenta_DSM11767.CDS.1844 | -
hydroxycinnamoyl-CoA:anthocyanidin 3,5-diglucoside 5-O-glucoside-6-O-hydroxycinnamoyltransferase | Caffeoyl-CoA + Delphinidin 3,5-diglucoside <-> CoA + Delphinidin 3-glucoside 5-caffoyl-glucoside + H+ | cytosol | - | Eggerthella_lenta_DSM11767.CDS.1844 or Eggerthella_lenta_DSM11767.CDS.1844_CDS | -
hydroxycinnamoyl-CoA:anthocyanidin 3,5-diglucoside 5-O-glucoside-6-O-hydroxycinnamoyltransferase | 4-coumaroyl-CoA(4-) + Pelargonidin 3,5-di-beta-D-glucoside <-> Pelargonidin 3-O-beta-D-glucoside 5-O-(6-coumaroyl-beta-D-glucoside) + CoA | cytosol | - | Eggerthella_lenta_DSM11767.CDS.1844 or Eggerthella_lenta_DSM11767.CDS.1844_CDS | -
hydroxycinnamoyl-CoA:anthocyanidin 3,5-diglucoside 5-O-glucoside-6-O-hydroxycinnamoyltransferase | 4-coumaroyl-CoA(4-) + Delphinidin 3,5-diglucoside <-> Delphinidin 3-O-beta-D-glucoside 5-O-(6-coumaroyl-beta-D-glucoside) + CoA | cytosol | - | Eggerthella_lenta_DSM11767.CDS.1844_CDS or Eggerthella_lenta_DSM11767.CDS.1844 | -
hydroxycinnamoyl-CoA:anthocyanidin 3,5-diglucoside 5-O-glucoside-6-O-hydroxycinnamoyltransferase | Caffeoyl-CoA + Cyanin <-> Cyanidin 3-glucoside 5-caffeoylglucoside + CoA + H+ | cytosol | - | Eggerthella_lenta_DSM11767.CDS.1844_CDS or Eggerthella_lenta_DSM11767.CDS.1844 | -
hydroxycinnamoyl-CoA:anthocyanidin 3,5-diglucoside 5-O-glucoside-6-O-hydroxycinnamoyltransferase | 4-coumaroyl-CoA(4-) + Cyanin <-> Cyanidin 3-O-beta-D-glucoside 5-O-(6-coumaroyl-beta-D-glucoside) + CoA | cytosol | - | Eggerthella_lenta_DSM11767.CDS.1844 or Eggerthella_lenta_DSM11767.CDS.1844_CDS | -
4-Methylumbelliferyl-acetate acylhydrolase | 4-Methylumbelliferyl acetate + H2O <-> Acetate + H+ + Hymecromone | cytosol | - | Eggerthella_lenta_DSM11767.CDS.2438_CDS or Eggerthella_lenta_DSM11767.CDS.2438 | -
S-adenosyl-L-methionine:16-methoxy-2,3-dihydro-3-hydroxytabersonine N-methyltransferase | 16-Methoxy-2,3-dihydro-3-hydroxytabersonine + S-Adenosyl-L-methionine <-> S-Adenosyl-L-homocysteine + Deacetoxyvindoline + H+ | cytosol | - | Eggerthella_lenta_DSM11767.CDS.575 or Eggerthella_lenta_DSM11767.CDS.575_CDS | -
(R)-mandelate:NAD+ 2-oxidoreductase | NAD+ + (R)-Mandelate <-> Benzoylformate + H+ + NADH | cytosol | - | Eggerthella_lenta_DSM11767.CDS.2753 or Eggerthella_lenta_DSM11767.CDS.2753_CDS | -
(R)-(+)-Citronellal:NAD+ Oxidoreductase | H2O + NAD+ + (R)-(+)-Citronellal <-> Citronellate + 2 H+ + NADH | cytosol | - | Eggerthella_lenta_DSM11767.CDS.2753 or Eggerthella_lenta_DSM11767.CDS.2753_CDS | -
(S)-(-)-Citronellal:NAD+ Oxidoreductase | H2O + NAD+ + (S)-3,7-Dimethyloct-6-enal <-> Citronellate + 2 H+ + NADH | cytosol | - | Eggerthella_lenta_DSM11767.CDS.2753_CDS or Eggerthella_lenta_DSM11767.CDS.2753 | -

Genes: Eggerthella_lenta_DSM11767.CDS.2507_CDS, Eggerthella_lenta_DSM11767.CDS.2507, Eggerthella_lenta_DSM11767.CDS.670, Eggerthella_lenta_DSM11767.CDS.670_CDS, Eggerthella_lenta_DSM11767.CDS.1844_CDS, Eggerthella_lenta_DSM11767.CDS.1844, Eggerthella_lenta_DSM11767.CDS.2438_CDS, Eggerthella_lenta_DSM11767.CDS.2438, Eggerthella_lenta_DSM11767.CDS.575, Eggerthella_lenta_DSM11767.CDS.575_CDS, Eggerthella_lenta_DSM11767.CDS.2753, Eggerthella_lenta_DSM11767.CDS.2753_CDS